Organism: Coffea canephora
Source: MapMan bin assignment (PLAZA 5.0)

Genes assigned to this bin (2):
- Cc02_g05390
- Cc02_g08570

MapMan bin: Secondary metabolism > phenolics > flavonoid biosynthesis > flavanones > chalcone isomerase
Identifier: 9.2.2.3.1
Parent bin: Secondary metabolism > phenolics > flavonoid biosynthesis > flavanones
